A KEGG organism pathway
Organism: Pajaroellobacter abortibovis (Prokaryotes > Bacteria > Myxococcota > Pajaroellobacter)
The steps and any description are KEGG's general ones. This genome's genes are matched to them by orthology.

[Genes]
* BCY86_06370: D-alanine--D-alanine ligase
* BCY86_01270: alanine racemase [K01775; EC 5.1.1.1]
* BCY86_02580: hypothetical protein [K01929; EC 6.3.2.10]
* BCY86_02585: phospho-N-acetylmuramoyl-pentapeptide-transferase [K01000; EC 2.7.8.13]
* BCY86_02600: undecaprenyldiphospho-muramoylpentapeptide beta-N-acetylglucosaminyltransferase [K02563; EC 2.4.1.227]

Name of this pathway: Vancomycin resistance - Pajaroellobacter abortibovis
KEGG pathway pabo01502
Class: Human Diseases > Drug resistance: antimicrobial

Vancomycin (VCM) is a glycopeptide antibiotic agent that inhibits the synthesis of peptidolgycan in the production of bacterial cell walls. It is active in most Gram-positive bacteria and acts by binding to the D-Ala-D-Ala C-terminus of pentapeptide, thus blocking the addition of subunits to the peptidoglycan backbone. The resistance to VCM was first described among enterococci in the late 1980s in Europe. Subsequently, vancomycin-resistant enteococci (VRE) have been observed in many countries. The genes encoding resistance are carried on plasmids that can tranfer themselves from cell to cell and on tranponsons that can jump from plamids to the chromosome. Up to now, at least six resistance operon types are characterized, namely VanA, VanB, VanC, VanD, VanE and VanG. The VanA and VanB operons are detected on plasmids or in the chromosome, whereas the rest are found in the chromosome. In addition, Streptomyces, which is non-pathogenic, non-glycopeptide-producing actinomycete, also shows high-level resistance to VCM. In Streptomyces, novel genes (vanK and vanJ) are characterized with no counterparts found in the resistance clusters of pathogenic bacteria. The expression of vancomycin resistance pathway is induced by the VanS-VanR two component system, and D-Ala-D-Lac or D-Ala-D-Ser dipsipeptides are formed in place of D-Ala-D-Ala dipeptide. Thus, VCM cannot bind to pentadepsipeptide[D-Lac] or pentadepsipeptide[D-Ser]. The D-Ala-D-Lac variation shows high levels of resistance to VCM, especially in VanA type, wheras the D-Ala-D-Ser variation shows low levels of resistance. The modified pepidoglycan can interact with cross-linking enzymes (PBPs), thus cell wall is successfully formed.
